Fatty acid activation in Hymenobacter mucosus DSM 28041
Subsystem of EMBL GEMs Hymenobacter mucosus DSM 28041, a genome-scale metabolic model of Hymenobacter mucosus DSM 28041. It holds 3 reactions and 5 genes.
The model file names no subsystems; reactions are grouped by the subsystem or pathway that their identifiers have in BiGG, VMH, KEGG or MetaCyc, so a group may be only a fragment of its pathway.

reaction | equation | compartment | EC | gene rule | PMID
Fatty acid  CoA ligase  hexadecanoate | ATP + Coenzyme A + Hexadecanoate (n-C16:0) => AMP + Palmitoyl-CoA (n-C16:0CoA) + Diphosphate | cytosol | 6.2.1.3 | WP_089331270.1 or WP_089331506.1 or WP_089332280.1 or WP_089332814.1 or WP_089333351.1 | -
Fatty acid  CoA ligase  hexadecenoate | ATP + Coenzyme A + Hexadecenoate (n-C16:1) => AMP + Hexadecenoyl-CoA (n-C16:1CoA) + Diphosphate | cytosol | - | WP_089331506.1 or WP_089332280.1 or WP_089332814.1 | -
Fatty acid  CoA ligase  octadecenoate | ATP + Coenzyme A + Octadecenoate (n-C18:1) => AMP + Octadecenoyl-CoA (n-C18:1CoA) + Diphosphate | cytosol | - | WP_089331506.1 or WP_089332280.1 or WP_089332814.1 | -

Genes: WP_089331270.1, WP_089331506.1, WP_089332280.1, WP_089332814.1, WP_089333351.1